Homocysteine biosynthesis

Organism: Citrullus lanatus
Source: Plant Reactome R-CLA-1119450; GO: obsolete homocysteine biosynthetic process (GO:0071268)

Inferred computationally, by protein orthology, from the curated rice pathway; names of forms and residue numbers follow that pathway's proteins.

Part of: Amino acid biosynthesis

Steps:

Reaction 1: Homoserine O-acetyltransferase
Inputs: homoserine + Ac-CoA
Outputs: O-acetyl-L-homoserine + CoA-SH
Location: cytosol
Catalyst: Cla014582, homoserine O-acetyltransferase activity (EC 2.3.1.31)
Where:
  homoserine = L-homoserine
  Ac-CoA = acetyl-CoA(4-)
  CoA-SH = coenzyme A(4-)

Genes (1): Cla014582